Organism: Marchantia polymorpha
Source: MapMan bin assignment (MapMan store resource 538)

Genes assigned to this bin (1):
- mapoly0006s0252

MapMan bin: Lipid metabolism > fatty acid metabolism > mitochondrial fatty acid synthase (mtFAS) system > phosphopantetheinyl transferase (mtPPT)
Identifier: 5.1.5.2
Parent bin: Lipid metabolism > fatty acid metabolism > mitochondrial fatty acid synthase (mtFAS) system
